Fructose and mannose metabolism - Anopheles merus
KEGG pathway amer00051
Organism: Anopheles merus (Eukaryotes > Animals > Insects > Diptera)
Projected from a reference pathway through KEGG orthologs, so not all of it need apply to this organism.
Only part of this genome's gene assignments is listed here.
Class: Metabolism > Carbohydrate metabolism

## GDP-Man biosynthesis, Man => GDP-Man (module M01015, complete in this genome)
(1) D-Mannose => D-Mannose 6-phosphate. ATP + D-Mannose <=> ADP + D-Mannose 6-phosphate (R01326, EC 2.7.1.1). Catalysed by hexokinase: Hex-A (121599173).
(2) D-Mannose 6-phosphate <=> D-Mannose 1-phosphate (R01818, EC 5.4.2.8). Catalysed by phosphomannomutase: Pmm2 (121599581).
(3) D-Mannose 1-phosphate => GDP-mannose. GTP + D-Mannose 1-phosphate <=> Diphosphate + GDP-mannose (R00885, EC 2.7.7.13). Catalysed by mannose-1-phosphate guanylyltransferase: Gmppb (121591104).

## GDP-L-Fuc biosynthesis, GDP-Man => GDP-L-Fuc (module M01016, complete in this genome)
(1) GDP-mannose => GDP-4-dehydro-6-deoxy-D-mannose. GDP-mannose <=> GDP-4-dehydro-6-deoxy-D-mannose + H2O (R00888, EC 4.2.1.47). Catalysed by GDPmannose 4,6-dehydratase: Gmd (121593217).
(2) GDP-4-dehydro-6-deoxy-D-mannose => GDP-L-fucose. GDP-L-fucose + NADP+ <=> GDP-4-dehydro-6-deoxy-D-mannose + NADPH + H+ (R05692, EC 1.1.1.271). Catalysed by GDP-L-fucose synthase: Gmer (121595818).

## Further reactions
* D-Fructose 6-phosphate <=> D-Mannose 6-phosphate. D-Mannose 6-phosphate <=> D-Fructose 6-phosphate (R00772, EC 5.3.1.8). Catalysed by mannose-6-phosphate isomerase: Mpi (121596954).
* D-Fructose => D-Fructose 6-phosphate. ATP + D-Fructose <=> ADP + D-Fructose 6-phosphate (R00760, EC 2.7.1.1). Catalysed by hexokinase: Hex-A.
* D-Fructose 6-phosphate => D-Fructose 1,6-bisphosphate. ATP + D-Fructose 6-phosphate <=> ADP + D-Fructose 1,6-bisphosphate (R00756, EC 2.7.1.11). Catalysed by 6-phosphofructokinase 1: Pfk (121594418).
* D-Fructose 1,6-bisphosphate <=> D-Glyceraldehyde 3-phosphate. D-Fructose 1,6-bisphosphate <=> Glycerone phosphate + D-Glyceraldehyde 3-phosphate (R01068, EC 4.1.2.13). Catalysed by fructose-bisphosphate aldolase, class I: Ald1 (121602310).
* D-Glyceraldehyde 3-phosphate <=> Glycerone phosphate (R01015, EC 5.3.1.1). Catalysed by triosephosphate isomerase (TIM): Tpi (121588703).
* beta-D-Fructose 2,6-bisphosphate => D-Fructose 6-phosphate. beta-D-Fructose 2,6-bisphosphate + H2O <=> D-Fructose 6-phosphate + Orthophosphate (R00763, EC 3.1.3.46). Catalysed by 6-phosphofructo-2-kinase / fructose-2,6-biphosphatase 1: 121597640.
* D-Fructose 1-phosphate <=> Glycerone phosphate + D-Glyceraldehyde (R02568, EC 4.1.2.13). Catalysed by fructose-bisphosphate aldolase, class I: Ald1.
* D-Sorbitol <=> alpha-D-Glucose. D-Sorbitol + NADP+ <=> alpha-D-Glucose + NADPH + H+ (R01787, EC 1.1.1.21). Catalysed by aldehyde reductase: 121598220, 121598318.
* L-Fuconate => 2-Dehydro-3-deoxy-L-fuconate. L-Fuconate <=> 2-Dehydro-3-deoxy-L-fuconate + H2O (R03688, EC 4.2.1.68). Catalysed by L-fuconate dehydratase: 121593646.

## Modules complete in this genome
* GDP-L-Fuc biosynthesis, GDP-Man => GDP-L-Fuc (M01016)
* GDP-Man biosynthesis, Man => GDP-Man (M01015)
* GDP-Man biosynthesis, Fru-6P => GDP-Man (M01000)
